Pathway: Galactose metabolism - Candidatus Velamenicoccus archaeovorus
KEGG pathway vai00052
Organism: Candidatus Velamenicoccus archaeovorus (Prokaryotes > Bacteria > Omnitrophota > Velamenicoccus)
The steps and any description are KEGG's general ones. This genome's genes are matched to them by orthology.
Only part of this genome's gene assignments is listed here.
Class: Metabolism > Carbohydrate metabolism

Reactions
* alpha-D-Galactose 1-phosphate + UDP-glucose <=> UDP-alpha-D-galactose + D-Glucose 1-phosphate. UDP-glucose + alpha-D-Galactose 1-phosphate <=> D-Glucose 1-phosphate + UDP-alpha-D-galactose (R00955, EC 2.7.7.12). Catalysed by UDPglucose--hexose-1-phosphate uridylyltransferase: BU251_04245, BU251_04250.
* D-Tagatose 6-phosphate <=> D-Tagatose 1,6-bisphosphate. D-Tagatose 6-phosphate + ATP <=> D-Tagatose 1,6-bisphosphate + ADP (R03236, EC 2.7.1.11). Catalysed by 6-phosphofructokinase 1: BU251_00905; ATP-dependent phosphofructokinase / diphosphate-dependent phosphofructokinase: BU251_03785.
* D-Tagatose 6-phosphate <=> D-Tagatose 1,6-bisphosphate. CTP + D-Tagatose 6-phosphate <=> CDP + D-Tagatose 1,6-bisphosphate (R03237, EC 2.7.1.11). Catalysed by 6-phosphofructokinase 1: BU251_00905.
* D-Tagatose 6-phosphate <=> D-Tagatose 1,6-bisphosphate. UTP + D-Tagatose 6-phosphate <=> UDP + D-Tagatose 1,6-bisphosphate (R03238, EC 2.7.1.11). Catalysed by 6-phosphofructokinase 1: BU251_00905.
* D-Tagatose 6-phosphate <=> D-Tagatose 1,6-bisphosphate. ITP + D-Tagatose 6-phosphate <=> IDP + D-Tagatose 1,6-bisphosphate (R03239, EC 2.7.1.11). Catalysed by 6-phosphofructokinase 1: BU251_00905.
* alpha-D-Glucose <=> alpha-D-Glucose 6-phosphate. ATP + alpha-D-Glucose <=> ADP + alpha-D-Glucose 6-phosphate (R01786, EC 2.7.1.2). Catalysed by glucokinase: BU251_02980.
